Vitamin B12 metabolism in Roseburia inulinivorans ERR1022345
Subsystem of AGORA2 Roseburia inulinivorans ERR1022345, a genome-scale metabolic model of Roseburia inulinivorans ERR1022345, version 2.01. It holds 19 reactions and 11 genes.

1. adenosylcobyric acid synthase (glutamine-hydrolysing) (ADCYRS), EC 6.3.5.10
   Adenosyl cobyrinate diamide + 4 ATP + 4 L-glutamine + 4 H2O → adenosyl-cobyric acid + 4 ADP + 4 L-glutamate + 4 H+ + 4 phosphate  (cytosol)
   Genes: ERR1022345.contigs.RAST.CDS.3135

2. adenosylcobinamide-phosphate synthase (ADCPS1), EC 6.3.1.10
   adenosyl-cobyric acid + 1-Aminopropan-2-ol + ATP → Adenosyl cobinamide + ADP + H+ + phosphate  (cytosol)
   Genes: ERR1022345.contigs.RAST.CDS.3141

3. Adenosyl cobinamide kinase (ADOCBIK), EC 2.7.1.156
   Adenosyl cobinamide + ATP → Adenosyl cobinamide phosphate + ADP + H+  (cytosol)
   Genes: ERR1022345.contigs.RAST.CDS.3137

4. Adenosyl cobinamide phosphate guanyltransferase (ACBIPGT), EC 2.7.1.156
   Adenosyl cobinamide phosphate + GTP + H+ → Adenosine-GDP-cobinamide + Diphosphate  (cytosol)
   Genes: ERR1022345.contigs.RAST.CDS.3137

5. Adenosylcobalamin 5-phosphate synthase (ADOCBLS), EC 3.1.3.73
   Adenosine-GDP-cobinamide + N1-(alpha-D-ribosyl)-5,6-dimethylbenzimidazole → Adenosylcobalamin + GMP + H+  (cytosol)
   Genes: ERR1022345.contigs.RAST.CDS.3138

6. Adenosyl cobinamide kinase (GTP) (ADOCBIK2), EC 2.7.1.156
   Adenosyl cobinamide + GTP → Adenosyl cobinamide phosphate + GDP + H+  (cytosol)
   Genes: ERR1022345.contigs.RAST.CDS.3137

7. Cobinamide adenyltransferase (CBIAT), EC 2.5.1.17
   ATP + Cobinamide + H+ ⇌ Adenosyl cobinamide + triphosphate(5-)  (cytosol)

8. adenosylcobinamide-phosphate synthase (ADCPS2), EC 6.3.1.10
   adenosyl-cobyric acid + D-1-Aminopropan-2-ol O-phosphate + ATP → Adenosyl cobinamide phosphate + ADP + H+ + phosphate  (cytosol)
   Genes: ERR1022345.contigs.RAST.CDS.3141

9. precorrin-3B C17-methyltransferase (CPC3MT), EC 2.1.1.131
   S-Adenosyl-L-methionine + cobalt-precorrin 3 → S-Adenosyl-L-homocysteine + cobalt-precorrin 4  (cytosol)
   Genes: ERR1022345.contigs.RAST.CDS.3147

10. precorrin-4 C11-methyltransferase (CPC4MT), EC 2.1.1.133
   S-Adenosyl-L-methionine + cobalt-precorrin 4 → S-Adenosyl-L-homocysteine + cobalt-precorrin 5 + H+  (cytosol)
   Genes: ERR1022345.contigs.RAST.CDS.3145

11. precorrin-8X methylmutase (CPC8MM), EC 5.4.1.2
   cobalt-precorrin 8 ⇌ Cobyrinate  (cytosol)
   Genes: ERR1022345.contigs.RAST.CDS.3143

12. Oxygen Independent coproporphyrinogen-III oxidase (CPPPGO2), EC 1.3.99.22
   2 S-Adenosyl-L-methionine + Coproporphyrinogen III → 2 CO2 + 2 5-Deoxyadenosine + 2 L-methionine + Protoporphyrinogen IX  (cytosol)

13. precorrin-3B C17-methyltransferase (PC17M), EC 2.1.1.131
   S-Adenosyl-L-methionine + Precorrin 3B → S-Adenosyl-L-homocysteine + 3 H+ + Precorrin 4  (cytosol)
   Genes: ERR1022345.contigs.RAST.CDS.3147

14. precorrin-4 C11-methyltransferase (PC11M), EC 2.1.1.133
   S-Adenosyl-L-methionine + Precorrin 4 → S-Adenosyl-L-homocysteine + H+ + Precorrin 5  (cytosol)
   Genes: ERR1022345.contigs.RAST.CDS.3145

15. precorrin-8X methylmutase (PC8XM), EC 5.4.1.2
   H+ + Precorrin 8 → Hydrogenobyrinate  (cytosol)
   Genes: ERR1022345.contigs.RAST.CDS.3143

16. alpha-ribazole 5-phosphate phosphatase (RZ5PP), EC 3.1.3.-
   N1-(5-Phospho-alpha-D-ribosyl)-5,6-dimethylbenzimidazole + H2O → phosphate + N1-(alpha-D-ribosyl)-5,6-dimethylbenzimidazole  (cytosol)
   Genes: ERR1022345.contigs.RAST.CDS.3140 or ERR1022345.contigs.RAST.CDS.3002

17. sirohydrochlorin cobaltochelatase, irreversible (SHCHCC2), EC 4.99.1.3
   Co2+ + sirohydrochlorin → cobalt-precorrin 2 + H+  (cytosol)
   Genes: ERR1022345.contigs.RAST.CDS.3151

18. sirohydrochlorin ferrochelatase (SHCHF), EC 2.1.1.107, 1.3.1.76, 4.99.1.4
   Fe2+ + sirohydrochlorin → 3 H+ + Siroheme  (cytosol)
   Genes: ERR1022345.contigs.RAST.CDS.3151

19. threonine-phosphate decarboxylase (THRPD), EC 4.1.1.81
   H+ + L-Threonine O-3-phosphate → D-1-Aminopropan-2-ol O-phosphate + CO2  (cytosol)
   Genes: ERR1022345.contigs.RAST.CDS.3142